# Nucleotide metabolism > purines > ribonucleotide (RN) anabolism > adenylosuccinate lyase

Organism: Chara braunii
Source: MapMan bin assignment (PLAZA 5.0)

Genes assigned to this bin (1):
- CBR_g16842

Identifier: 6.1.1.8
Parent bin: Nucleotide metabolism > purines > ribonucleotide (RN) anabolism
